MapMan bin: Multi-process regulation > RAM (Regulation of Ace2 and Morphogenesis) signalling > scaffold component (MO25)
Species: Brassica oleracea
Database: MapMan bin assignment (PLAZA 5.0)
Identifier: 27.12.4
Parent bin: Multi-process regulation > RAM (Regulation of Ace2 and Morphogenesis) signalling

Genes assigned to this bin (8):
BolC1t02471H BolC1t03602H BolC2t10967H BolC2t11230H BolC7t43660H BolC7t45377H BolC9t55977H BolC9t58628H
